Protein biosynthesis > mRNA quality control > NMD Nonsense-Mediated Decay > SMG1C protein kinase complex > kinase component SMG1
Utricularia gibba, MapMan bin assignment (PLAZA 5.0)

Identifier: 17.3.2.2.1
Parent bin: Protein biosynthesis > mRNA quality control > NMD Nonsense-Mediated Decay > SMG1C protein kinase complex

Genes assigned to this bin (2):
- unitig_0.g75
- unitig_0.g76
